Glutathione metabolism in Komagataella phaffii GS115

Class: Sulfur metabolism. Proteins placed by automatic annotation (unreviewed entries).

Member: glutathione gamma-glutamate hydrolase (EC 3.4.19.13); gamma-glutamyltransferase (EC 2.3.2.2). Genes: PAS_chr3_0561 (C4R4X3)
  glutathione + H2O = L-cysteinylglycine + L-glutamate [RHEA:28807]
  an N-terminal (5-L-glutamyl)-[peptide] + an alpha-amino acid = 5-L-glutamyl amino acid + an N-terminal L-alpha-aminoacyl-[peptide] [RHEA:23904]
  an S-substituted glutathione + H2O = an S-substituted L-cysteinylglycine + L-glutamate [RHEA:59468]
